Organism: Pseudomonas alkylphenolica. Proteins placed by automatic annotation (unreviewed entries).

Sub-pathway: ppGpp from GDP
Step 1 of 1: guanosine-3',5'-bis(diphosphate) 3'-diphosphatase (EC 3.1.7.2). Genes: spoT (GPJ81_00190, A0A077FIG7)
  guanosine 3',5'-bis(diphosphate) + H2O = GDP + diphosphate + H(+) [RHEA:14253]

Pathway: ppGpp biosynthesis (purine metabolism) in Pseudomonas alkylphenolica.
